MapMan bin: RNA biosynthesis > RNA polymerase II-dependent transcription > transcription co-activation
Species: Brassica oleracea
Database: MapMan bin assignment (PLAZA 5.0)
Identifier: 15.3.4
Parent bin: RNA biosynthesis > RNA polymerase II-dependent transcription
Child terms with annotated genes: RNA biosynthesis > RNA polymerase II-dependent transcription > transcription co-activation > TAF module shared with SAGA/TFIId complexes (12); RNA biosynthesis > RNA polymerase II-dependent transcription > transcription co-activation > TFIId complex (32); RNA biosynthesis > RNA polymerase II-dependent transcription > transcription co-activation > SAGA complex (37); RNA biosynthesis > RNA polymerase II-dependent transcription > transcription co-activation > MEDIATOR complex (63)

RNA biosynthesis > RNA polymerase II-dependent transcription > transcription co-activation > TAF module shared with SAGA/TFIId complexes (12):
BolC1t00713H, BolC2t12041H, BolC3t21083H, BolC3t21520H, BolC5t29092H, BolC5t30289H, BolC5t34457H, BolC6t36064H, BolC6t36754H, BolC8t46965H, BolC8t51935H, BolC9t53613H

RNA biosynthesis > RNA polymerase II-dependent transcription > transcription co-activation > TFIId complex (32):
BolC1t00432H BolC1t01390H BolC1t03652H BolC1t04467H BolC2t06243H BolC2t10422H BolC3t12866H BolC3t16258H BolC3t20569H BolC3t21270H BolC3t21589H BolC4t23974H BolC4t23975H BolC4t23976H BolC5t28917H BolC5t31780H BolC5t33572H BolC5t34114H BolC5t35103H BolC6t35643H BolC6t36098H BolC6t36124H BolC6t36783H BolC6t36808H BolC6t39842H
BolC7t40898H BolC7t42261H BolC7t43088H BolC7t43408H BolC8t46821H BolC8t47960H BolC8t52597H

RNA biosynthesis > RNA polymerase II-dependent transcription > transcription co-activation > SAGA complex (37):
- BolC9t53986H
- BolC3t17906H
- BolC5t34613H
- BolC3t21108H
- BolC8t51494H
- BolC8t47960H
- BolC8t48366H
- BolC2t11492H
- BolC4t25361H
- BolC1t00929H
- BolC9t54256H
- BolC7t44170H
- BolC8t46821H
- BolC2t11484H
- BolC4t26961H
- BolC2t09038H
- BolC1t02592H
- BolC7t41296H
- BolC3t18143H
- BolC1t00741H
- BolC6t39719H
- BolC9t54150H
- BolC7t46442H
- BolC7t42947H
- BolC9t54126H
- BolC7t44132H
- BolC3t13867H
- BolC4t25370H
- BolC1t00282H
- BolC5t28917H
- BolC7t45308H
- BolC7t42924H
- BolC7t46195H
- BolC9t53269H
- BolC2t06425H
- BolC1t04467H
- BolC7t40680H

RNA biosynthesis > RNA polymerase II-dependent transcription > transcription co-activation > MEDIATOR complex (63):
BolC1t03973H, BolC1t05956H, BolC2t06089H, BolC2t06187H, BolC2t06995H, BolC2t10033H, BolC2t11653H, BolC2t11742H, BolC2t11743H, BolC3t12680H, BolC3t12803H, BolC3t13144H, BolC3t13620H, BolC3t16192H, BolC3t16654H, BolC3t16719H, BolC3t18550H, BolC3t19582H, BolC3t21536H, BolC4t21680H, BolC4t23053H, BolC4t23831H, BolC4t26735H, BolC5t30133H, BolC5t30184H,
BolC5t30944H, BolC5t31221H, BolC5t32941H, BolC5t33302H, BolC5t34386H, BolC5t34536H, BolC5t34909H, BolC5t35148H, BolC6t36102H, BolC6t36770H, BolC6t36790H, BolC7t41863H, BolC7t42095H, BolC7t42467H, BolC7t42575H, BolC7t43874H, BolC7t44365H, BolC7t44450H, BolC8t48143H, BolC8t49124H, BolC8t49355H, BolC8t50425H, BolC8t51003H, BolC8t52024H, BolC9t52974H,
BolC9t53366H, BolC9t53848H, BolC9t53857H, BolC9t55321H, BolC9t55955H, BolC9t56130H, BolC9t56147H, BolC9t58480H, BolC9t59299H, BolC9t59917H, BolC9t60086H, BolC9t60115H, BolSC55t61227H
